One subsystem of AGORA2 Veillonella dispar ATCC 17748, a genome-scale metabolic model of Veillonella dispar ATCC 17748, version 2.01: 7 reactions and 6 genes.

reaction | equation | compartment | EC | gene rule | PMID
hydroxyethylthiazole kinase | 4-Methyl-5-(2-hydroxyethyl)-thiazole + ATP → 4-Methyl-5-(2-phosphoethyl)-thiazole + ADP + H+ | cytosol | 2.7.1.50 | g.2193.peg.95 | -
thiamine-phosphate diphosphorylase | 2-Methyl-4-amino-5-hydroxymethylpyrimidine diphosphate + 4-Methyl-5-(2-phosphoethyl)-thiazole + H+ → Diphosphate + Thiamin monophosphate | cytosol | 2.5.1.3 | 546273.3.peg.1733 | -
thiamine-phosphate kinase | ATP + Thiamin monophosphate → ADP + Thiamine diphosphate | cytosol | 2.7.4.16 | g.2193.peg.1745 | -
Thiamine-phosphate diphosphorylase | 2-Methyl-4-amino-5-hydroxymethylpyrimidine diphosphate + 4-Methyl-5-[2-(phosphonooxy)ethyl]-1,3-thiazole-2-carboxylate + 2 H+ ⇌ CO2 + Diphosphate + Thiamin monophosphate | cytosol | - | 546273.3.1733_5.peg | -
hydroxymethylpyrimidine kinase (ATP) | 4-Amino-5-hydroxymethyl-2-methylpyrimidine + ATP → 4-Amino-2-methyl-5-phosphomethylpyrimidine + ADP + H+ | cytosol | 2.7.1.49 | 546273.3.peg.1732 | -
phosphomethylpyrimidine kinase | 4-Amino-2-methyl-5-phosphomethylpyrimidine + ATP → 2-Methyl-4-amino-5-hydroxymethylpyrimidine diphosphate + ADP | cytosol | 2.7.4.7 | 546273.3.1732_18.peg | -
thiamine kinase | ATP + Thiamin → ADP + H+ + Thiamin monophosphate | cytosol | 2.7.1.89 | - | -

Subsystem: Thiamine metabolism